Pyrimidine metabolism - Nostoc edaphicum
KEGG pathway ned00240
Organism: Nostoc edaphicum (Prokaryotes > Bacteria > Cyanobacteriota > Nostoc)
The steps and any description are KEGG's general ones. This genome's genes are matched to them by orthology.
Class: Metabolism > Nucleotide metabolism

Pyrimidine deoxyribonucleotide biosynthesis, UDP => dTTP (module M00938, complete in this genome)
1) UDP => dUDP. dUDP + Thioredoxin disulfide + H2O <=> Thioredoxin + UDP (R02018, EC 1.17.4.1). Catalysed by ribonucleoside-diphosphate reductase alpha chain: HUN01_02760; ribonucleoside-diphosphate reductase beta chain: HUN01_02750.
2) dUDP <=> dUTP. ATP + dUDP <=> ADP + dUTP (R02331, EC 2.7.4.6). Catalysed by nucleoside-diphosphate kinase: ndk (HUN01_31365).
3) dUTP => dUMP. dUTP + H2O <=> dUMP + Diphosphate (R02100, EC 3.6.1.23). Catalysed by dUTP diphosphatase: dut (HUN01_03625).
4) dUMP => dTMP. 5,10-Methylenetetrahydrofolate + dUMP + NADPH + H+ <=> Tetrahydrofolate + dTMP + NADP+ (R06613, EC 2.1.1.148). Catalysed by thymidylate synthase (FAD): thyX (HUN01_03600).
5) dTMP => dTDP. ATP + dTMP <=> ADP + dTDP (R02094, EC 2.7.4.9). Catalysed by dTMP kinase: HUN01_03935.
6) dTDP <=> dTTP. ATP + dTDP <=> ADP + dTTP (R02093, EC 2.7.4.6). Catalysed by nucleoside-diphosphate kinase: ndk.

Pyrimidine ribonucleotide biosynthesis, UMP => UDP/UTP,CDP/CTP (module M00052, complete in this genome)
1) UMP <=> UDP. ATP + UMP <=> ADP + UDP (R00158, EC 2.7.4.22). Catalysed by uridylate kinase: HUN01_21195.
2) UDP <=> UTP. ATP + UDP <=> ADP + UTP (R00156, EC 2.7.4.6). Catalysed by nucleoside-diphosphate kinase: ndk.
3) UTP => CTP. ATP + UTP + Ammonia <=> ADP + Orthophosphate + CTP (R00571, EC 6.3.4.2). Catalysed by CTP synthase: HUN01_03425. Alternatively: ATP + UTP + L-Glutamine + H2O <=> ADP + Orthophosphate + CTP + L-Glutamate (R00573, EC 6.3.4.2). Catalysed by CTP synthase: HUN01_03425.
4) CTP <=> CDP. ATP + CDP <=> ADP + CTP (R00570, EC 2.7.4.6). Catalysed by nucleoside-diphosphate kinase: ndk.

Deoxyribonucleotide biosynthesis, ADP/GDP/CDP/UDP => dATP/dGTP/dCTP/dUTP (module M00053, complete in this genome)
1) ADP => dADP. dADP + Thioredoxin disulfide + H2O <=> Thioredoxin + ADP (R02017, EC 1.17.4.1). Catalysed by ribonucleoside-diphosphate reductase alpha chain: HUN01_02760; ribonucleoside-diphosphate reductase beta chain: HUN01_02750.
2) dADP => dATP. ATP + dADP <=> ADP + dATP (R01137, EC 2.7.4.6). Catalysed by nucleoside-diphosphate kinase: ndk.
3) New starting compound: GDP => dGDP. dGDP + Thioredoxin disulfide + H2O <=> GDP + Thioredoxin (R02019, EC 1.17.4.1). Catalysed by ribonucleoside-diphosphate reductase alpha chain: HUN01_02760; ribonucleoside-diphosphate reductase beta chain: HUN01_02750.
4) dGDP => dGTP. ATP + dGDP <=> ADP + dGTP (R01857, EC 2.7.4.6). Catalysed by nucleoside-diphosphate kinase: ndk.
5) New starting compound: CDP => dCDP. dCDP + Thioredoxin disulfide + H2O <=> Thioredoxin + CDP (R02024, EC 1.17.4.1). Catalysed by ribonucleoside-diphosphate reductase alpha chain: HUN01_02760; ribonucleoside-diphosphate reductase beta chain: HUN01_02750.
6) dCDP <=> dCTP. ATP + dCDP <=> ADP + dCTP (R02326, EC 2.7.4.6). Catalysed by nucleoside-diphosphate kinase: ndk.
7) New starting compound: UDP => dUDP. Reaction R02018 (HUN01_02760, HUN01_02750), as in step 1 of module M00938.
8) dUDP <=> dUTP. Reaction R02331 (ndk), as in step 2 of module M00938.

De novo pyrimidine biosynthesis, glutamine (+ PRPP) => UMP (module M00051, partly present)
1) L-Glutamine => Carbamoyl phosphate. 2 ATP + L-Glutamine + HCO3- + H2O <=> 2 ADP + Orthophosphate + L-Glutamate + Carbamoyl phosphate (R00575, EC 6.3.5.5). Catalysed by carbamoyl-phosphate synthase large subunit: carB (HUN01_20855); carbamoyl-phosphate synthase small subunit: carA (HUN01_29360).
2) Carbamoyl phosphate => N-Carbamoyl-L-aspartate. Carbamoyl phosphate + L-Aspartate <=> Orthophosphate + N-Carbamoyl-L-aspartate (R01397, EC 2.1.3.2). Catalysed by aspartate carbamoyltransferase catalytic subunit: HUN01_16620.
3) N-Carbamoyl-L-aspartate <=> (S)-Dihydroorotate. (S)-Dihydroorotate + H2O <=> N-Carbamoyl-L-aspartate (R01993, EC 3.5.2.3). Catalysed by dihydroorotase: HUN01_04465, HUN01_09255.
4) (S)-Dihydroorotate <=> Orotate. (S)-Dihydroorotate + Quinone <=> Orotate + Hydroquinone (R01868, EC 1.3.5.2). Catalysed by dihydroorotate dehydrogenase: HUN01_18560.
5) Orotate + 5-Phospho-alpha-D-ribose 1-diphosphate <=> Orotidine 5'-phosphate. Orotidine 5'-phosphate + Diphosphate <=> Orotate + 5-Phospho-alpha-D-ribose 1-diphosphate (R01870, EC 2.4.2.10). Catalysed by orotate phosphoribosyltransferase: HUN01_25290, pyrE (HUN01_34710); uridine monophosphate synthetase: HUN01_06080.
6) Orotidine 5'-phosphate => UMP. Orotidine 5'-phosphate <=> UMP + CO2 (R00965, EC 4.1.1.23). Catalysed by orotidine-5'-phosphate decarboxylase: pyrF (HUN01_14875); uridine monophosphate synthetase: HUN01_06080.

Further reactions
  3-Oxopropanoate => 3-Hydroxypropanoate. 3-Hydroxypropanoate + NADP+ <=> 3-Oxopropanoate + NADPH + H+ (R09289, EC 1.1.1.-). Catalysed by 3-hydroxy acid dehydrogenase / malonic semialdehyde reductase: HUN01_17480.
  Uracil => UMP. UMP + Diphosphate <=> Uracil + 5-Phospho-alpha-D-ribose 1-diphosphate (R00966, EC 2.4.2.9). Catalysed by uracil phosphoribosyltransferase: upp (HUN01_22355); pyrimidine operon attenuation protein / uracil phosphoribosyltransferase: pyrR (HUN01_06365).
  UMP => Uridine. UMP + H2O <=> Uridine + Orthophosphate (R00963, EC 3.1.3.5). Catalysed by 5'/3'-nucleotidase: surE (HUN01_13005), surE (HUN01_20465); 5'-nucleotidase / UDP-sugar diphosphatase: HUN01_12235.
  Uridine => UMP. ATP + Uridine <=> ADP + UMP (R00964, EC 2.7.1.48). Catalysed by uridine kinase: HUN01_34630.
  Uridine => UMP. UTP + Uridine <=> UDP + UMP (R00967). Catalysed by uridine kinase: HUN01_34630.
  Uridine => UMP. GTP + Uridine <=> GDP + UMP (R00968, EC 2.7.1.48). Catalysed by uridine kinase: HUN01_34630.
  Uridine => UMP. ITP + Uridine <=> IDP + UMP (R00970). Catalysed by uridine kinase: HUN01_34630.
  Uridine <=> Uracil. Uridine + Orthophosphate <=> Uracil + alpha-D-Ribose 1-phosphate (R01876, EC 2.4.2.3). Catalysed by uridine phosphorylase: HUN01_06480.
  Uridine => UMP. dGTP + Uridine <=> dGDP + UMP (R01880). Catalysed by uridine kinase: HUN01_34630.
  Uridine => UMP. dTTP + Uridine <=> dTDP + UMP (R02097). Catalysed by uridine kinase: HUN01_34630.
  Uridine => UMP. dCTP + Uridine <=> dCDP + UMP (R02327). Catalysed by uridine kinase: HUN01_34630.
  Uridine => UMP. dUTP + Uridine <=> dUDP + UMP (R02332). Catalysed by uridine kinase: HUN01_34630.
  dUMP => dUDP. ATP + dUMP <=> ADP + dUDP (R02098, EC 2.7.4.9). Catalysed by dTMP kinase: HUN01_03935.
  dUMP => Deoxyuridine. dUMP + H2O <=> Deoxyuridine + Orthophosphate (R02102, EC 3.1.3.5). Catalysed by 5'/3'-nucleotidase: surE; 5'-nucleotidase / UDP-sugar diphosphatase: HUN01_12235.
  Deoxyuridine <=> Uracil. Deoxyuridine + Orthophosphate <=> Uracil + 2-Deoxy-D-ribose 1-phosphate (R02484, EC 2.4.2.3). Catalysed by uridine phosphorylase: HUN01_06480.
  dTMP => Thymidine. dTMP + H2O <=> Thymidine + Orthophosphate (R01569, EC 3.1.3.5). Catalysed by 5'/3'-nucleotidase: surE; 5'-nucleotidase / UDP-sugar diphosphatase: HUN01_12235.
  dTTP => dTMP. dTTP + H2O <=> dTMP + Diphosphate (R11323, EC 3.6.1.-). Catalysed by nucleoside triphosphate pyrophosphatase: maf (HUN01_08715).
  UTP => UMP. UTP + H2O <=> UMP + Diphosphate (R00662, EC 3.6.1.-). Catalysed by nucleoside triphosphate pyrophosphatase: maf.
  CTP => CMP. CTP + H2O <=> CMP + Diphosphate (R00515, EC 3.6.1.-). Catalysed by nucleoside triphosphate pyrophosphatase: maf.
  Cytosine => Uracil. Cytosine + H2O <=> Uracil + Ammonia (R00974, EC 3.5.4.1). Catalysed by cytosine/creatinine deaminase: HUN01_10735.
  Cytidine => CMP. ATP + Cytidine <=> ADP + CMP (R00513, EC 2.7.1.48). Catalysed by uridine kinase: HUN01_34630.
  CMP => Cytidine. CMP + H2O <=> Cytidine + Orthophosphate (R00511, EC 3.1.3.5). Catalysed by 5'/3'-nucleotidase: surE; 5'-nucleotidase / UDP-sugar diphosphatase: HUN01_12235.
  Cytidine => CMP. UTP + Cytidine <=> UDP + CMP (R00516). Catalysed by uridine kinase: HUN01_34630.
  CMP <=> CDP. ATP + CMP <=> ADP + CDP (R00512, EC 2.7.4.25). Catalysed by pantoate ligase / CMP/dCMP kinase: HUN01_28695.
  dCMP => Deoxycytidine. dCMP + H2O <=> Deoxycytidine + Orthophosphate (R01664, EC 3.1.3.5). Catalysed by 5'/3'-nucleotidase: surE; 5'-nucleotidase / UDP-sugar diphosphatase: HUN01_12235.
  dCMP <=> dCDP. ATP + dCMP <=> ADP + dCDP (R01665, EC 2.7.4.25). Catalysed by pantoate ligase / CMP/dCMP kinase: HUN01_28695.
  2'-Deoxy-5-hydroxymethylcytidine-5'-diphosphate => 2'-Deoxy-5-hydroxymethylcytidine-5'-triphosphate. 2'-Deoxy-5-hydroxymethylcytidine-5'-diphosphate + ATP <=> 2'-Deoxy-5-hydroxymethylcytidine-5'-triphosphate + ADP (R00139, EC 2.7.4.6). Catalysed by nucleoside-diphosphate kinase: ndk.
  dCTP => dUTP. dCTP + H2O <=> dUTP + Ammonia (R02325, EC 3.5.4.13). Catalysed by dCTP deaminase: HUN01_03630.
  Cytidine => CMP. GTP + Cytidine <=> GDP + CMP (R00517, EC 2.7.1.48). Catalysed by uridine kinase: HUN01_34630.
  Cytidine => CMP. dATP + Cytidine <=> dADP + CMP (R01548). Catalysed by uridine kinase: HUN01_34630.
  Cytidine => CMP. dGTP + Cytidine <=> dGDP + CMP (R02091). Catalysed by uridine kinase: HUN01_34630.
  Cytidine => CMP. dCTP + Cytidine <=> dCDP + CMP (R02371). Catalysed by uridine kinase: HUN01_34630.
  Cytidine => CMP. dUTP + Cytidine <=> dUDP + CMP (R02372). Catalysed by uridine kinase: HUN01_34630.
  5-Methylcytosine => Thymine. 5-Methylcytosine + H2O <=> Thymine + Ammonia (R01411, EC 3.5.4.1). Catalysed by cytosine/creatinine deaminase: HUN01_10735.
  3'-UMP => Uridine. 3'-UMP + H2O <=> Uridine + Orthophosphate (R01877, EC 3.1.3.6). Catalysed by 5'/3'-nucleotidase: surE.
  3'-CMP => Cytidine. 3'-CMP + H2O <=> Cytidine + Orthophosphate (R02370, EC 3.1.3.6). Catalysed by 5'/3'-nucleotidase: surE.

Modules complete in this genome
  Pyrimidine ribonucleotide biosynthesis, UMP => UDP/UTP,CDP/CTP (M00052)
  Deoxyribonucleotide biosynthesis, ADP/GDP/CDP/UDP => dATP/dGTP/dCTP/dUTP (M00053)
  Pyrimidine deoxyribonucleotide biosynthesis, UDP => dTTP (M00938)
